MapMan bin: Vesicle trafficking > exocytic trafficking > exocytosis regulation > regulatory protein (NERD1)
Species: Gossypium hirsutum
Database: MapMan bin assignment (PLAZA 5.0)
Identifier: 22.5.2.3
Parent bin: Vesicle trafficking > exocytic trafficking > exocytosis regulation

Genes assigned to this bin (4):
- Gohir.D12G062000
- Gohir.D11G186500
- Gohir.A11G178900
- Gohir.A12G062100
